# Cell cycle organisation > cytokinesis > phragmoplast disassembly > NACK-PQR signalling pathway

Organism: Prasinoderma coloniale
Source: MapMan bin assignment (PLAZA 5.0)

Cell cycle organisation > cytokinesis > phragmoplast disassembly > NACK-PQR signalling pathway > MAPKK-kinase (NPK/ANP) (1):
- PRCOL_00003172

Identifier: 13.4.4.1
Parent bin: Cell cycle organisation > cytokinesis > phragmoplast disassembly
Child terms with annotated genes: Cell cycle organisation > cytokinesis > phragmoplast disassembly > NACK-PQR signalling pathway > MAPKK-kinase (NPK/ANP) (1)
